# Tryptophan metabolism - Moraxella nonliquefaciens
KEGG pathway mnn00380
Organism: Moraxella nonliquefaciens (Prokaryotes > Bacteria > other Gammaproteobacteria > Moraxella)
The steps and any description are KEGG's general ones. This genome's genes are matched to them by orthology.
Class: Metabolism > Amino acid metabolism

## Reactions
3-Hydroxyanthranilate => Cinnavalininate. 2 3-Hydroxyanthranilate + 4 Oxygen <=> Cinnavalininate + 2 Superoxide + 2 Hydrogen peroxide + 2 H+ (R02670, EC 1.11.1.6). Catalysed by catalase: I6G26_10275.
2-Oxoadipate => Glutaryl-CoA. 2-Oxoadipate + CoA + NAD+ <=> Glutaryl-CoA + CO2 + NADH + H+ (R01933, EC 1.2.1.-). Catalysed by dihydrolipoyl dehydrogenase: lpdA (I6G26_00905); 2-oxoglutarate dehydrogenase E2 component (dihydrolipoamide succinyltransferase): odhB (I6G26_00910).
Crotonoyl-CoA => (S)-3-Hydroxybutanoyl-CoA. (S)-3-Hydroxybutanoyl-CoA <=> Crotonoyl-CoA + H2O (R03026, EC 4.2.1.17). Catalysed by 3-hydroxyacyl-CoA dehydrogenase / enoyl-CoA hydratase / 3-hydroxybutyryl-CoA epimerase / enoyl-CoA isomerase: fadB (I6G26_00815).
(S)-3-Hydroxybutanoyl-CoA => Acetoacetyl-CoA. (S)-3-Hydroxybutanoyl-CoA + NAD+ <=> Acetoacetyl-CoA + NADH + H+ (R01975, EC 1.1.1.35). Catalysed by 3-hydroxyacyl-CoA dehydrogenase / enoyl-CoA hydratase / 3-hydroxybutyryl-CoA epimerase / enoyl-CoA isomerase: fadB.
Acetoacetyl-CoA => Acetyl-CoA. 2 Acetyl-CoA <=> CoA + Acetoacetyl-CoA (R00238, EC 2.3.1.9). Catalysed by acetyl-CoA C-acetyltransferase: I6G26_06950.

## Compounds on the reference map, across all species
Acetyl-CoA; L-Tryptophan; Anthranilate; 2-Oxoadipate; L-Kynurenine; Indolepyruvate; Acetoacetyl-CoA; Tryptamine; Indole; Glutaryl-CoA; 3-Hydroxyanthranilate; Indole-3-acetaldehyde; 5-Hydroxy-L-tryptophan; Serotonin; Crotonoyl-CoA; Indole-3-acetate; Indole-3-ethanol; N-Acetylserotonin; 7,8-Dihydroxykynurenate; (S)-3-Hydroxybutanoyl-CoA; 7,8-Dihydro-7,8-dihydroxykynurenate; 4-(2-Aminophenyl)-2,4-dioxobutanoate; Melatonin; 4-Hydroxy-2-quinolinecarboxylic acid; 2-Aminophenol; 2-Aminophenoxazin-3-one; N-Acetylisatin; 2-Aminomuconate; N-Acetylindoxyl; Xanthurenic acid; (Indol-3-yl)acetamide; L-Formylkynurenine; 2,3-Dihydroxyindole; Indole-3-acetaldehyde oxime; 3-Indoleacetonitrile; 3-Hydroxy-L-kynurenine; (Indol-3-yl)glycolaldehyde; gamma-Oxalocrotonate; 2-Formylaminobenzaldehyde; Quinolinate; 2-Aminomuconate semialdehyde; 2-Amino-3-carboxymuconate semialdehyde; 5-Hydroxyindoleacetaldehyde; 5-Hydroxyindoleacetate; 3-Hydroxykynurenamine; 4,8-Dihydroxyquinoline; 5-Hydroxykynurenamine; 4,6-Dihydroxyquinoline; Cinnavalininate; 5-(3'-Carboxy-3'-oxopropenyl)-4,6-dihydroxypicolinate; Formyl-N-acetyl-5-methoxykynurenamine; 6-Hydroxymelatonin; 3-Methylindolepyruvate; 4-(2-Amino-3-hydroxyphenyl)-2,4-dioxobutanoate; 5-Hydroxyindolepyruvate; Formyl-5-hydroxykynurenamine; 5-Hydroxy-N-formylkynurenine; 5-Hydroxykynurenine; 4-(2-Amino-5-hydroxyphenyl)-2,4-dioxobutanoate; Formylanthranilate; 5-(2'-Formylethyl)-4,6-dihydroxypicolinate; 5-(2'-Carboxyethyl)-4,6-dihydroxypicolinate; 5-(3'-Carboxy-3'-oxopropyl)-4,6-dihydroxypicolinate; Indoxyl; 5-Methoxytryptamine; 5-Methoxyindoleacetate; 6-Hydroxykynurenate; 8-Methoxykynurenate; 3-Methoxyanthranilate; 5-Hydroxyindoleacetylglycine; 3-Methyldioxyindole; 2-Formaminobenzoylacetate; Glucobrassicin; N-Methylserotonin; N-Methyltryptamine; Skatole; Picolinic acid; Indolylmethylthiohydroximate; Indolylmethyl-desulfoglucosinolate; S-(Indolylmethylthiohydroximoyl)-L-cysteine; N-Hydroxyl-tryptamine; (R)-(Indol-3-yl)lactate; 2-Oxoindole-3-acetate

## Related pathways
Glycolysis / Gluconeogenesis; Benzoate degradation; Phenylalanine, tyrosine and tryptophan biosynthesis; Nicotinate and nicotinamide metabolism
